A KEGG organism pathway
Organism: Carya illinoinensis (pecan) (Eukaryotes > Plants > Eudicots > Walnut family)
Projected from a reference pathway through KEGG orthologs, so not all of it need apply to this organism.

Genes
122310672: probable 26S proteasome non-ATPase regulatory subunit 3 [K03033]
122313835: probable 26S proteasome non-ATPase regulatory subunit 3 [K03033]
122297442: 26S proteasome non-ATPase regulatory subunit 9 [K06693]
122303499: 26S proteasome non-ATPase regulatory subunit 12 homolog A-like [K03035]
122307362: 26S proteasome non-ATPase regulatory subunit 12 homolog
122313370: 26S proteasome non-ATPase regulatory subunit 11 homolog [K03036]
122290026: 26S proteasome non-ATPase regulatory subunit 11 homolog isoform X1 [K03036]
122290402: 26S proteasome non-ATPase regulatory subunit 6 homolog [K03037]
122279981: 26S proteasome non-ATPase regulatory subunit 7 homolog B-like [K03038]
122291869: 26S proteasome non-ATPase regulatory subunit 7 homolog
122289921: 26S proteasome non-ATPase regulatory subunit 13 homolog
122290271: 26S proteasome non-ATPase regulatory subunit 13 homolog A-like [K03039]
122300392: 26S proteasome non-ATPase regulatory subunit 14 homolog [K03030]
122318433: 26S proteasome non-ATPase regulatory subunit 14 homolog [K03030]
122281117: 26S proteasome non-ATPase regulatory subunit 8 homolog A-like [K03031]
122290191: 26S proteasome non-ATPase regulatory subunit 8 homolog A-like isoform X1 [K03031]
122282619: protein DELETION OF SUV3 SUPPRESSOR 1(I)-like [K10881]
122289528: protein DSS1 HOMOLOG ON CHROMOSOME V-like [K10881]
122316842: 26S proteasome non-ATPase regulatory subunit 4 homolog [K03029]
122319407: 26S proteasome non-ATPase regulatory subunit 4 homolog isoform X1 [K03029]
122304035: 26S proteasome non-ATPase regulatory subunit 2 homolog A-like isoform X1 [K03028]
122307510: 26S proteasome non-ATPase regulatory subunit 2 homolog
122300284: 26S proteasome non-ATPase regulatory subunit 1 homolog
122316193: 26S proteasome non-ATPase regulatory subunit 1 homolog A-like isoform X1 [K03032]
122297165: 26S proteasome regulatory subunit RPN13-like isoform X1 [K06691]
122299407: 26S proteasome regulatory subunit RPN13-like isoform X1 [K06691]
122279640: 26S proteasome regulatory subunit 7A-like [K03061]
122300859: 26S proteasome regulatory subunit 7A [K03061]
122303731: 26S proteasome regulatory subunit 4 homolog B-like [K03062]
122317013: 26S proteasome regulatory subunit 4 homolog B-like [K03062]
122307301: 26S proteasome regulatory subunit 4 homolog
122305089: 26S proteasome regulatory subunit 8 homolog
122308351: 26S proteasome regulatory subunit 8 homolog A-like [K03066]
122311172: 26S proteasome regulatory subunit S10B homolog B-like isoform X1 [K03064]
122314937: 26S proteasome regulatory subunit 10B homolog A-like [K03064]
122318532: 26S proteasome regulatory subunit 10B homolog
122315469: 26S proteasome regulatory subunit 6A homolog [K03065]
122318495: 26S proteasome regulatory subunit 6A homolog [K03065]
122294859: 26S proteasome regulatory subunit 6B homolog [K03063]
122291939: 26S proteasome regulatory subunit 6B homolog [K03063]
122280826: proteasome activator subunit 4 [K06699]
122289024: proteasome activator subunit 4-like isoform X1 [K06699]
122280531: proteasome subunit alpha type-6-like isoform X1 [K02730; EC 3.4.25.1]
122300904: proteasome subunit alpha type-6 [K02730; EC 3.4.25.1]
122276239: proteasome subunit alpha type-2-B [K02726; EC 3.4.25.1]
122278207: proteasome subunit alpha type-2-A-like [K02726; EC 3.4.25.1]
122303260: proteasome subunit alpha type-4-A-like [K02728; EC 3.4.25.1]
122318962: proteasome subunit alpha type-4 [K02728; EC 3.4.25.1]
122317126: proteasome subunit alpha type-7 [K02731; EC 3.4.25.1]
122274214: proteasome subunit alpha type-7-like [K02731; EC 3.4.25.1]
122277714: proteasome subunit alpha type-5 [K02729; EC 3.4.25.1]
122279920: proteasome subunit alpha type-5-like [K02729; EC 3.4.25.1]
122297127: proteasome subunit alpha type-1-A-like [K02725; EC 3.4.25.1]
122299414: proteasome subunit alpha type-1-A-like [K02725; EC 3.4.25.1]
122277261: proteasome subunit alpha type-3 [K02727; EC 3.4.25.1]
122279478: proteasome subunit alpha type-3-like [K02727; EC 3.4.25.1]
122316066: proteasome subunit beta type-6 [K02738; EC 3.4.25.1]
122317850: proteasome subunit beta type-6-like [K02738; EC 3.4.25.1]
122310496: proteasome subunit beta type-7-B-like isoform X1 [K02739; EC 3.4.25.1]
122311897: proteasome subunit beta type-7-B-like isoform X1 [K02739; EC 3.4.25.1]
122307965: proteasome subunit beta type-7-B [K02739; EC 3.4.25.1]
122297468: proteasome subunit beta type-3-A-like [K02735; EC 3.4.25.1]
122298416: proteasome subunit beta type-3-A [K02735; EC 3.4.25.1]
122278433: proteasome subunit beta type-2-A-like [K02734; EC 3.4.25.1]
122300783: proteasome subunit beta type-2-A [K02734; EC 3.4.25.1]
122314363: proteasome subunit beta type-5 [K02737; EC 3.4.25.1]
122308864: proteasome subunit beta type-5-like [K02737; EC 3.4.25.1]
122301236: proteasome subunit beta type-1-like [K02732; EC 3.4.25.1]
122286943: proteasome subunit beta type-1 [K02732; EC 3.4.25.1]
122292327: proteasome subunit beta type-4 [K02736; EC 3.4.25.1]
122276716: probable proteasome inhibitor [K06700]
122302795: cyclin-B1-2-like [K11599]
122307025: cyclin-B1-2-like [K11599]

This pathway is Proteasome - Carya illinoinensis (pecan).
KEGG pathway cill03050
Class: Genetic Information Processing > Folding, sorting and degradation

The proteasome is a protein-destroying apparatus involved in many essential cellular functions, such as regulation of cell cycle, cell differentiation, signal transduction pathways, antigen processing for appropriate immune responses, stress signaling, inflammatory responses, and apoptosis. It is capable of degrading a variety of cellular proteins in a rapid and timely fashion and most substrate proteins are modified by ubiquitin before their degradation by the proteasome. The proteasome is a large protein complex consisting of a proteolytic core called the 20S particle and ancillary factors that regulate its activity in various ways. The most common form is the 26S proteasome containing one 20S core particle and two 19S regulatory particles that enable the proteasome to degrade ubiquitinated proteins by an ATP-dependent mechanism. Another form is the immunoproteasome containing two 11S regulatory particles, PA28 alpha and PA28 beta, which are induced by interferon gamma under the conditions of intensified immune response. Other regulatory particles include PA28 gamma and PA200. Although PA28 gamma also belongs to a family of activators of the 20S proteasome, it is localized within the nucleus and forms a homoheptamer. PA28 gamma has been implicated in the regulation of cell cycle progression and apoptosis. PA200 has been identified as a large nuclear protein that stimulates proteasomal hydrolysis of peptides.
